Organism: Nothocercus julius. Proteins placed by automatic annotation (unreviewed entries).

Member: L-serine-phosphatidylethanolamine phosphatidyltransferase (EC 2.7.8.29). Genes: Ptdss1 (NOTJUL_R06367, A0A7K7WPE9)
  a 1,2-diacyl-sn-glycero-3-phosphoethanolamine + L-serine = a 1,2-diacyl-sn-glycero-3-phospho-L-serine + ethanolamine [RHEA:27606]
  1-hexadecanoyl-2-(9Z-octadecenoyl)-sn-glycero-3-phosphoethanolamine + L-serine = 1-hexadecanoyl-2-(9Z-octadecenoyl)-sn-glycero-3-phospho-L-serine + ethanolamine [RHEA:41484]
  1-(1Z-octadecenyl)-2-(9Z-octadecenoyl)-sn-glycero-3-phosphoethanolamine + L-serine = 1-(1Z-octadecenyl)-2-(9Z-octadecenoyl)-sn-glycero-3-phospho-L-serine + ethanolamine [RHEA:41600]
  1-octadecanoyl-2-(5Z,8Z,11Z,14Z)-eicosatetraenoyl-sn-glycero-3-phosphoethanolamine + L-serine = 1-octadecanoyl-2-(5Z,8Z,11Z,14Z)-eicosatetraenoyl-sn-glycero-3-phosphoserine + ethanolamine [RHEA:41500]
  1-hexadecanoyl-2-(4Z,7Z,10Z,13Z,16Z,19Z-docosahexaenoyl)-sn-glycero-3-phosphoethanolamine + L-serine = 1-hexadecanoyl-2-(4Z,7Z,10Z,13Z,16Z,19Z-docosahexaenoyl)-sn-glycero-3-phosphoserine + ethanolamine [RHEA:41488]
  1-octadecanoyl-2-(4Z,7Z,10Z,13Z,16Z,19Z-docosahexaenoyl)-sn-glycero-3-phosphoethanolamine + L-serine = 1-octadecanoyl-2-(4Z,7Z,10Z,13Z,16Z,19Z-docosahexaenoyl)-sn-glycero-3-phosphoserine + ethanolamine [RHEA:41492]
  1-(1Z-octadecenyl)-2-(4Z,7Z,10Z,13Z,16Z,19Z-docosahexaenoyl)-sn-glycero-3-phosphoethanolamine + L-serine = 1-(1Z-octadecenyl)-2-(4Z,7Z,10Z,13Z,16Z,19Z-docosahexaenoyl)-sn-glycero-3-phospho-L-serine + ethanolamine [RHEA:41496]
  1-octadecanoyl-2-(9Z-octadecenoyl)-sn-glycero-3-phosphoethanolamine + L-serine = 1-octadecanoyl-2-(9Z-octadecenoyl)-sn-glycero-3-phospho-L-serine + ethanolamine [RHEA:40795]
  1-(1Z-octadecenyl)-2-(5Z,8Z,11Z,14Z- eicosatetraenoyl)-sn-glycero-3-phosphoethanolamine + L-serine = 1-(1Z-octadecenyl)-2-(5Z,8Z,11Z,14Z-eicosatetraenoyl)-sn-glycero-3-phospho-L-serine + ethanolamine [RHEA:41604]

Pathway: phosphatidylserine biosynthesis (phospholipid metabolism) in Nothocercus julius.
